Phosphotransferase system (PTS) - Pseudodesulfovibrio piezophilus
KEGG pathway dpi02060
Organism: Pseudodesulfovibrio piezophilus (Prokaryotes > Bacteria > Thermodesulfobacteriota > Pseudodesulfovibrio)
The steps and any description are KEGG's general ones. This genome's genes are matched to them by orthology.
Class: Environmental Information Processing > Membrane transport

## Interactions and regulation (reference wiring, genes placed by orthology)
- ptsI activates ptsH by phosphorylation.
- ptsH activates the complex of BN4_11688 [manZ] + BN4_10543 [manY] + BN4_10545 [manXa] by phosphorylation.
- The complex of BN4_11688 [manZ] + BN4_10543 [manY] + BN4_10545 [manXa] is linked to D-Mannose 6-phosphate (relation type not given).
- D-Mannose is linked to the complex of BN4_11688 [manZ] + BN4_10543 [manY] + BN4_10545 [manXa] (relation type not given).
- Nitrogen is linked to BN4_10547 [ptsN] (relation type not given).

## Genes
- ptsI (BN4_11686): Phosphoenolpyruvate-protein phosphotransferase [K08483; EC 2.7.3.9]
- ptsH (BN4_11687): Phosphocarrier protein HPr [K02784]
- BN4_10545: PTS system fructose subfamily IIA component [K02793; EC 2.7.1.191]
- BN4_10543: conserved membrane protein of unknown function [K02795]
- BN4_11688: PTS system mannose/fructose/sorbose family IID component [K02796]
- BN4_10547: putative PTS IIA-like nitrogen-regulatory protein PtsN [K02806; EC 2.7.1.-]
